Glutathione metabolism in Caballeronia fortuita

Class: Sulfur metabolism. Proteins placed by automatic annotation (unreviewed entries).

Member: glutathione gamma-glutamate hydrolase (EC 3.4.19.13); gamma-glutamyltransferase (EC 2.3.2.2). Genes: AWB77_00756 (A0A157ZGZ8), AWB77_05033 (A0A158D9C5)
  glutathione + H2O = L-cysteinylglycine + L-glutamate [RHEA:28807]
  an N-terminal (5-L-glutamyl)-[peptide] + an alpha-amino acid = 5-L-glutamyl amino acid + an N-terminal L-alpha-aminoacyl-[peptide] [RHEA:23904]
  an S-substituted glutathione + H2O = an S-substituted L-cysteinylglycine + L-glutamate [RHEA:59468]
